Multi-process regulation > RAM (Regulation of Ace2 and Morphogenesis) signalling > scaffold component (MO25)
Secale cereale, MapMan bin assignment (PLAZA 5.0)

Identifier: 27.12.4
Parent bin: Multi-process regulation > RAM (Regulation of Ace2 and Morphogenesis) signalling

Genes assigned to this bin (6):
- GWHGASIY016433
- GWHGASIY007095
- GWHGASIY011724
- GWHGASIY006966
- GWHGASIY007563
- GWHGASIY016588
